Nitrogen metabolism - Campylobacter fetus subsp. venerealis 84-112
KEGG pathway cfz00910
Organism: Campylobacter fetus subsp. venerealis 84-112 (Prokaryotes > Bacteria > Campylobacterota > Campylobacter)
Projected from a reference pathway through KEGG orthologs, so not all of it need apply to this organism.
Class: Metabolism > Energy metabolism

Dissimilatory nitrate reduction, nitrate => ammonia (module M00530, complete in this genome)
1) Nitrate => Nitrite. Nitrite + Acceptor + H2O <=> Nitrate + Reduced acceptor (R00798, EC 1.7.99.-). Catalysed by nitrate reductase (cytochrome): CSG_8320; nitrate reductase (cytochrome), electron transfer subunit: CSG_8350. Alternatively: 2 Ferrocytochrome + Nitrate <=> 2 Ferricytochrome + Nitrite + H2O (R03071, EC 1.9.6.1). Catalysed by nitrate reductase (cytochrome): CSG_8320.
2) Nitrite => Ammonia. Ammonia + 2 H2O + 6 Ferricytochrome c <=> Nitrite + 6 Ferrocytochrome c + 6 H+ (R05712, EC 1.7.2.2). Catalysed by nitrite reductase (cytochrome c-552): CSG_13910; cytochrome c nitrite reductase small subunit: CSG_13900.

Further reactions
* Hydroxylamine => Nitrite. Hydroxylamine + H2O + 4 Ferricytochrome c <=> Nitrite + 4 Ferrocytochrome c + 5 H+ (R10164, EC 1.7.2.6). Catalysed by hydroxylamine dehydrogenase: CSG_11900.
* Nitrous oxide => Nitrogen. Nitrogen + 2 Ferricytochrome c + H2O <=> Nitrous oxide + 2 Ferrocytochrome c + 2 H+ (R02804, EC 1.7.2.4). Catalysed by nitrous-oxide reductase: CSG_5190.
* Ammonia => L-Glutamine. ATP + L-Glutamate + Ammonia <=> ADP + Orthophosphate + L-Glutamine (R00253, EC 6.3.1.2). Catalysed by glutamine synthetase: CSG_9410.
* L-Glutamate <=> Ammonia. L-Glutamate + NADP+ + H2O <=> 2-Oxoglutarate + Ammonia + NADPH + H+ (R00248, EC 1.4.1.13, 1.4.1.4). Catalysed by glutamate dehydrogenase (NADP+): CSG_16930; glutamate synthase (NADPH) large chain: CSG_16220; glutamate synthase (NADPH) small chain: CSG_16210.
* L-Glutamine => L-Glutamate. 2 L-Glutamate + NADP+ <=> L-Glutamine + 2-Oxoglutarate + NADPH + H+ (R00114, EC 1.4.1.13). Catalysed by glutamate synthase (NADPH) large chain: CSG_16220; glutamate synthase (NADPH) small chain: CSG_16210.
* CO2 => HCO3-. HCO3- + H+ <=> CO2 + H2O (R10092, EC 4.2.1.1). Catalysed by carbonic anhydrase: CSG_18660.
* Hydroxylamine => Ammonia. Ammonia + NAD+ + H2O <=> Hydroxylamine + NADH + H+ (R00143, EC 1.7.99.1). Catalysed by hydroxylamine reductase: CSG_10740.
* 2-Nitropropane => Nitrite. Ethylnitronate + Oxygen + Reduced FMN <=> Acetaldehyde + Nitrite + FMN + H2O (R00025, EC 1.13.12.16). Catalysed by nitronate monooxygenase: CSG_7830.
* Nitrile => Ammonia. Nitrile + 2 H2O <=> Carboxylate + Ammonia (R00540, EC 3.5.5.1). Catalysed by nitrilase: CSG_6430.

Modules complete in this genome
* Dissimilatory nitrate reduction, nitrate => ammonia (M00530)
